A KEGG organism pathway
Organism: Novipirellula sp. SH528 (Prokaryotes > Bacteria > Planctomycetota > Novipirellula)
Genes are placed on KEGG's reference pathway by orthology. The organism may not use every step.
Only part of this genome's gene assignments is listed here.

[Reactions]
2-(Formamido)-N1-(5'-phosphoribosyl)acetamidine => Aminoimidazole ribotide. ATP + 2-(Formamido)-N1-(5'-phosphoribosyl)acetamidine <=> ADP + Orthophosphate + Aminoimidazole ribotide (R04208, EC 6.3.3.1). Catalysed by phosphoribosylformylglycinamidine cyclo-ligase: purM (SH528x_002571).
Xanthosine 5'-phosphate => GMP. ATP + Xanthosine 5'-phosphate + Ammonia <=> AMP + Diphosphate + GMP (R01230, EC 6.3.5.2). Catalysed by GMP synthase (glutamine-hydrolysing): guaA (SH528x_006002).
Xanthosine 5'-phosphate => GMP. ATP + Xanthosine 5'-phosphate + L-Glutamine + H2O <=> AMP + Diphosphate + GMP + L-Glutamate (R01231, EC 6.3.5.2). Catalysed by GMP synthase (glutamine-hydrolysing): guaA.
Hypoxanthine => IMP. IMP + Diphosphate <=> Hypoxanthine + 5-Phospho-alpha-D-ribose 1-diphosphate (R01132, EC 2.4.2.8). Catalysed by hypoxanthine phosphoribosyltransferase: hpt (SH528x_005982).
Xanthine => Xanthosine 5'-phosphate. Xanthosine 5'-phosphate + Diphosphate <=> Xanthine + 5-Phospho-alpha-D-ribose 1-diphosphate (R02142, EC 2.4.2.8). Catalysed by hypoxanthine phosphoribosyltransferase: hpt.
Guanine => GMP. GMP + Diphosphate <=> Guanine + 5-Phospho-alpha-D-ribose 1-diphosphate (R01229, EC 2.4.2.8). Catalysed by hypoxanthine phosphoribosyltransferase: hpt.
Sulfate => Adenylyl sulfate. ATP + Sulfate <=> Diphosphate + Adenylyl sulfate (R00529, EC 2.7.7.4). Catalysed by sulfate adenylyltransferase subunit 2: cysD (SH528x_000722).

The pathway described above: Purine metabolism - Novipirellula sp. SH528
KEGG pathway novi00230
Class: Metabolism > Nucleotide metabolism
